A KEGG organism pathway
Organism: Pseudoleptotrichia goodfellowii (Prokaryotes > Bacteria > Fusobacteriota > Pseudoleptotrichia)
The steps and any description are KEGG's general ones. This genome's genes are matched to them by orthology.

Genes:
  JCM16774_2260: alginate O-acetyltransferase AlgI family protein [K19294]
  JCM16774_0092: serine O-acetyltransferase [K00640; EC 2.3.1.30]

This pathway is Exopolysaccharide biosynthesis - Pseudoleptotrichia goodfellowii.
KEGG pathway lgo00543
Class: Metabolism > Glycan biosynthesis and metabolism
